Carbohydrate-active enzymes of one genome, by CAZy family (JGI protein ids).
Glycoside Hydrolases (GH) in 213 proteins; GlycosylTransferases (GT) in 76 proteins; Polysaccharide Lyases (PL) in 14 proteins; Carbohydrate Esterases (CE) in 20 proteins; Auxiliary Activitys (AA) in 82 proteins; Carbohydrate-Binding Modules (CBM) in 50 proteins

GH1 (2): 1445342; 1289205
GH2 (3): 1207062; 1521638; 1427144
GH3 (9): 1410719; 958937; 1390644; 1504464; 1409915; 1468047; 1247549; 1409063; 1431384
GH5 (15): 1415142; 1494478; 1493932; 556354; 1395086; 41667; 795731; 1480567; 1547518; 1432111; 1419171; 1416584; 1422958; 405947; 255331
GH7 (4): 1391695; 1508142; 1395148; 801532
GH9 (1): 206207
GH10 (3): 1557831; 1497080; 1412674
GH12 (3): 1517125; 1523146; 1428237
GH13 (3): 1430116; 1471740; 1417032
GH13+CBM20 (1): 1517208
GH13+GH133 (1): 1428672
GH13+GT5 (1): 1515488
GH15 (1): 1593735
GH15+CBM20 (1): 1476113
GH16 (25): 1392109; 1519297; 1399843; 1418498; 1546264; 1587250; 1495043; 1405538; 1493918; 1498534; 1122326; 1517225; 1224111; 1426345; 1391462; 1429166; 1407291; 1399810; 1436726; 652465; 1545770; 696065; 1436404; 1405539; 150721
GH17 (2): 1401638; 1498324
GH18 (13): 298104; 1494162; 1381284; 1430947; 1426374; 1412574; 1523880; 1492887; 1405633; 1402932; 1430722; 1421182; 1406923
GH18+CBM5 (4): 854409; 1392370; 1429374; 1517210
GH18+CBM5+CBM5 (1): 1420647
GH20 (6): 1431474; 1542099; 1417637; 1510233; 1496389; 487747
GH23 (1): 1494126
GH25 (2): 1430513; 1430512
GH27 (2): 1444771; 1431609
GH28 (8): 1286095; 1503915; 1524868; 1514196; 831662; 482094; 1494570; 1579195
GH30 (4): 1428271; 367439; 1522707; 1459861
GH31 (6): 1548060; 1493632; 1496667; 1442512; 1497460; 1504447
GH32 (1): 1410245
GH35 (4): 1523159; 1518305; 1428259; 1593752
GH37 (2): 1446265; 1404072
GH38 (1): 1506678
GH43 (2): 1519440; 1422415
GH43+CBM35 (1): 8153
GH45 (3): 1460921; 1422658; 1502313
GH47 (5): 1424407; 1558814; 814713; 1456265; 1397906
GH51 (3): 1424344; 505844; 1418589
GH53 (1): 1522834
GH55 (2): 1495992; 1388251
GH63 (2): 1388800; 1525255
GH71 (5): 372651; 1407081; 1522325; 1521425; 832132
GH72+CBM43 (1): 1133234
GH74+CBM1 (1): 454144
GH78 (4): 1141487; 1430323; 1518385; 1142385
GH79 (9): 1405458; 1520535; 1426227; 1521668; 1406982; 1437562; 1592056; 1423976; 1426226
GH85 (1): 791955
GH88 (1): 1593677
GH89 (2): 1389479; 1515552
GH92 (4): 1187954; 1503277; 1428445; 1519748
GH95 (1): 1407326
GH115 (1): 1426329
GH125 (1): 1477906
GH128 (3): 538003; 1400558; 1423505
GH131 (1): 1418037
GH131+CBM1 (1): 1082565
GH135 (2): 205955; 206143
GH152 (5): 1519886; 1423068; 1395642; 1434421; 1393021
GH154 (1): 1503646
GH195 (2): 1117419; 1383710
GHnc (5): 742498; 1399682; 1417040; 1423753; 1590221
GT1 (11): 1431574; 1454092; 1479215; 1423933; 1431576; 1519088; 1453191; 619562; 1520557; 1420616; 1388669
GT2 (12): 1480047; 1400320; 1424716; 1525088; 1445733; 1398877; 1537067; 1425881; 1543314; 1479243; 1427137; 1429804
GT3 (1): 1414248
GT4 (4): 1403479; 1507154; 1516946; 1521326
GT8 (7): 757160; 1418054; 1416852; 1420099; 428074; 1591654; 1389705
GT15 (4): 1416448; 510783; 1474717; 1426140
GT17 (1): 1419044
GT20 (3): 1493469; 1426776; 1593221
GT21 (1): 1417656
GT22 (4): 1443229; 1506366; 1416693; 1294558
GT24 (1): 1522077
GT31 (1): 1417839
GT32 (1): 1497294
GT33 (1): 1458572
GT35 (1): 1430334
GT39 (3): 1593403; 1428224; 70275
GT41 (1): 1392101
GT48 (2): 1423073; 1388721
GT49 (1): 1420483
GT50 (1): 1389518
GT57 (2): 1427965; 1404050
GT58 (1): 1466815
GT59 (1): 1448371
GT66 (1): 1421523
GT69 (2): 1476870; 1423319
GT76 (1): 1422595
GT90 (1): 1423105
GTnc (5): 1438082; 142459; 1509666; 1519628; 1459673
PL4 (1): 1417922
PL8 (2): 1391800; 1391734
PL14 (6): 345755; 1403497; 1377728; 345730; 1017373; 1496264
PL35 (2): 1390466; 1443806
PL38 (2): 1398399; 459161
PL42 (1): 1573450
CE4 (3): 1409865; 1575567; 1408301
CE8 (2): 1429712; 1544968
CE9 (1): 1419741
CE15 (1): 1496128
CE16 (2): 1506312; 63683
CEnc (6): 1403711; 1431110; 1405396; 1442517; 1496363; 1416330
AA1 (10): 788269; 1390862; 1592539; 1433171; 680307; 1428478; 1399973; 1498596; 1417163; 1390981
AA2 (23): 1186657; 1407039; 1436037; 1497941; 997205; 1518505; 1245098; 1399901; 728783; 1450319; 1499338; 1540181; 1402993; 1420885; 1522432; 174644; 1519854; 1518504; 1436041; 1520436; 1424002; 993058; 1587545
AA3 (18): 1522835; 1521925; 1378557; 1523254; 1563961; 1573261; 1519011; 1414170; 1398190; 1393073; 640661; 1549707; 1382974; 1409158; 1567891; 1521924; 1401725; 1515632
AA5 (7): 1189702; 1454903; 1519636; 1407077; 1467173; 332630; 1480181
AA6 (1): 1431733
AA8+AA3 (1): 1393330
AA8+CBM1 (1): 1500126
AA9 (14): 1505920; 1498831; 1320862; 1397441; 1520006; 1413360; 1413263; 1087377; 1494290; 603367; 268272; 1423721; 1484071; 1497930
AA9+CBM1 (2): 1403039; 1497889
AA14 (4): 1414437; 1440262; 1507355; 1434295
CBM1 (3): 1305379; 1594571; 1521082
CBM1+CE1 (3): 1401384; 1402544; 311114
CBM1+CE15 (1): 1418893
CBM1+CE16 (1): 1486433
CBM1+GH10 (3): 1493268; 790303; 1394940
CBM1+GH27 (1): 1511528
CBM1+GH3 (1): 465789
CBM1+GH5 (4): 1417633; 1539226; 689743; 1426946
CBM1+GH6 (1): 55350
CBM12 (1): 1422413
CBM13 (5): 1519211; 1426021; 1437471; 1425993; 1399378
CBM13+CBM13 (1): 1425954
CBM18+GH16 (1): 1503891
CBM21 (2): 1425817; 344601
CBM48 (1): 1423689
CBM48+GH13 (1): 1484196
CBM50 (2): 812219; 1320515
CBM50+CBM50 (2): 1444780; 1482530
CBM50+CBM50+CBM50+CBM50+CBM50+CBM50+CBM50+CBM50 (1): 1069072
CBMnc (1): 1523178

Together, these records describe Trametes cingulata BRFM 1805 v1.0 (Traci1).